A KEGG organism pathway
Organism: Alteromonas algae (Prokaryotes > Bacteria > other Gammaproteobacteria > Alteromonas)
Derived from the reference map by orthology, which does not show that the pathway is active here.
Only part of this genome's gene assignments is listed here.

[Interactions and regulation (reference wiring, genes placed by orthology)]
  tusA activates tusD.

[Genes]
  mnmA (ACOJRU_09995): tRNA-uridine 2-sulfurtransferase [K00566; EC 2.8.1.13]
  thiS (ACOJRU_00645): sulfur carrier protein [K03154]
  moaC (ACOJRU_07690): cyclic pyranopterin monophosphate synthase [K03637; EC 4.6.1.17]
  moaB (ACOJRU_07685): molybdopterin adenylyltransferase [K03638; EC 2.7.7.75]
  moaA (ACOJRU_06200): GTP 3',8-cyclase [K03639; EC 4.1.99.22]
  tusA (ACOJRU_17345): tRNA 2-thiouridine synthesizing protein A [K04085; EC 2.8.1.-]
  tusD (ACOJRU_08560): tRNA 2-thiouridine synthesizing protein D [K07235; EC 2.8.1.-]

The pathway described above: Sulfur relay system - Alteromonas algae
KEGG pathway aale04122
Class: Genetic Information Processing > Folding, sorting and degradation
